Chromatin organisation > DNA methylation > RNA-independent DNA methylation > regulatory cofactor (ORTH/VIM)
Sequoiadendron giganteum, MapMan bin assignment (PLAZA 5.0)

Identifier: 12.5.2.3
Parent bin: Chromatin organisation > DNA methylation > RNA-independent DNA methylation

Genes assigned to this bin (1):
- SEGI_26101
